Pathway: Porphyrin metabolism - Akkermansia biwaensis
KEGG pathway abiw00860
Organism: Akkermansia biwaensis (Prokaryotes > Bacteria > Verrucomicrobiota > Akkermansia)
Derived from the reference map by orthology, which does not show that the pathway is active here.
Class: Metabolism > Metabolism of cofactors and vitamins

## Cobalamin biosynthesis, cobyrinate a,c-diamide => cobalamin (module M00122, partly present)
(1) Cob(II)yrinate a,c diamide => Adenosyl cobyrinate a,c diamide. 2 ATP + 2 Cob(II)yrinate a,c diamide + [Reduced NADPH---hemoprotein reductase] <=> 2 Triphosphate + 2 Adenosyl cobyrinate a,c diamide + [Oxidized NADPH---hemoprotein reductase] (R12184, EC 2.5.1.17). Catalysed by cob(I)alamin adenosyltransferase: Abiwalacus_08700.
(2) Adenosyl cobyrinate a,c diamide => Adenosyl cobyrinate hexaamide. Adenosyl cobyrinate a,c diamide + 4 L-Glutamine + 4 ATP + 4 H2O <=> Adenosyl cobyrinate hexaamide + 4 L-Glutamate + 4 Orthophosphate + 4 ADP (R05225, EC 6.3.5.10). Catalysed by adenosylcobyric acid synthase: cobDQ (Abiwalacus_00590).
(3) Adenosyl cobyrinate hexaamide => Adenosyl cobinamide. Reaction R07302. No gene is listed for this step.
(4) Adenosyl cobinamide => Adenosyl cobinamide phosphate. Adenosyl cobinamide + ATP <=> Adenosyl cobinamide phosphate + ADP (R05221, EC 2.7.1.156). Catalysed by adenosylcobinamide kinase / adenosylcobinamide-phosphate guanylyltransferase: cobU (Abiwalacus_00640). Alternatively: Adenosyl cobinamide + GTP <=> Adenosyl cobinamide phosphate + GDP (R06558, EC 2.7.1.156). Catalysed by adenosylcobinamide kinase / adenosylcobinamide-phosphate guanylyltransferase: cobU.
(5) Adenosyl cobinamide phosphate => Adenosine-GDP-cobinamide. Adenosyl cobinamide phosphate + GTP <=> Adenosine-GDP-cobinamide + Diphosphate (R05222, EC 2.7.7.62). Catalysed by adenosylcobinamide kinase / adenosylcobinamide-phosphate guanylyltransferase: cobU.
(6) New starting compound: Dimethylbenzimidazole => N1-(5-Phospho-alpha-D-ribosyl)-5,6-dimethylbenzimidazole. Nicotinate D-ribonucleotide + Dimethylbenzimidazole <=> Nicotinate + N1-(5-Phospho-alpha-D-ribosyl)-5,6-dimethylbenzimidazole + H+ (R04148, EC 2.4.2.21). Catalysed by nicotinate-nucleotide--dimethylbenzimidazole phosphoribosyltransferase: cobT (Abiwalacus_00610).
(7) N1-(5-Phospho-alpha-D-ribosyl)-5,6-dimethylbenzimidazole => alpha-Ribazole. Reaction R04594. No gene is listed for this step.
(8) Adenosine-GDP-cobinamide + alpha-Ribazole => Cobamide coenzyme. Cobamide coenzyme + GMP <=> Adenosine-GDP-cobinamide + alpha-Ribazole (R05223, EC 2.7.8.26). Catalysed by adenosylcobinamide-GDP ribazoletransferase: cobS (Abiwalacus_00620).

## Heme biosynthesis, plants and bacteria, glutamate => heme (module M00121, partly present)
(1) L-Glutamate => L-Glutamyl-tRNA(Glu). tRNA(Glu) + L-Glutamate + ATP <=> L-Glutamyl-tRNA(Glu) + Diphosphate + AMP (R05578, EC 6.1.1.17). Catalysed by glutamyl-tRNA synthetase: gltX (Abiwalacus_22380).
(2) L-Glutamyl-tRNA(Glu) => (S)-4-Amino-5-oxopentanoate. L-Glutamyl-tRNA(Glu) + NADPH + H+ <=> (S)-4-Amino-5-oxopentanoate + tRNA(Glu) + NADP+ (R04109, EC 1.2.1.70). Catalysed by glutamyl-tRNA reductase: Abiwalacus_18380.
(3) (S)-4-Amino-5-oxopentanoate => 5-Aminolevulinate. 5-Aminolevulinate <=> (S)-4-Amino-5-oxopentanoate (R02272, EC 5.4.3.8). Catalysed by glutamate-1-semialdehyde 2,1-aminomutase: hemL (Abiwalacus_14350).
(4) 5-Aminolevulinate => Porphobilinogen. 2 5-Aminolevulinate <=> Porphobilinogen + 2 H2O (R00036, EC 4.2.1.24). Catalysed by porphobilinogen synthase: hemB (Abiwalacus_21220).
(5) Porphobilinogen => Hydroxymethylbilane. 4 Porphobilinogen + H2O <=> Hydroxymethylbilane + 4 Ammonia (R00084, EC 2.5.1.61). Catalysed by hydroxymethylbilane synthase: hemC (Abiwalacus_18390).
(6) Hydroxymethylbilane => Uroporphyrinogen III. Hydroxymethylbilane <=> Uroporphyrinogen III + H2O (R03165, EC 4.2.1.75). Catalysed by uroporphyrinogen III methyltransferase / synthase: Abiwalacus_08890.
(7) Uroporphyrinogen III => Coproporphyrinogen III. Reaction R03197. No gene is listed for this step.
(8) Coproporphyrinogen III => Protoporphyrinogen IX. Reaction R03220 or R06895. No gene is listed for this step.
(9) Protoporphyrinogen IX => Protoporphyrin. Reaction R03222 or R09489 or R12605. No gene is listed for this step.
(10) Protoporphyrin => Heme. Reaction R00310. No gene is listed for this step.

## Heme biosynthesis, archaea, siroheme => heme (module M00847, partly present)
(1) Siroheme => 12,18-Didecarboxysiroheme. Reaction R12000. No gene is listed for this step.
(2) 12,18-Didecarboxysiroheme <=> Fe-coproporphyrin III (R12001). Catalysed by Fe-coproporphyrin III synthase: Abiwalacus_10130.
(3) Fe-coproporphyrin III => Heme. Fe-coproporphyrin III + 2 S-Adenosyl-L-methionine <=> Heme + 2 CO2 + 2 5'-Deoxyadenosine + 2 L-Methionine (R12002, EC 1.3.98.6). Catalysed by AdoMet-dependent heme synthase: Abiwalacus_10120.

## Further reactions
- Uroporphyrinogen III => Precorrin 2. 2 S-Adenosyl-L-methionine + Uroporphyrinogen III <=> 2 S-Adenosyl-L-homocysteine + Precorrin 2 (R03194, EC 2.1.1.107). Catalysed by uroporphyrinogen III methyltransferase / synthase: Abiwalacus_08890.
- Cob(I)yrinate a,c diamide => Adenosyl cobyrinate a,c diamide. Cob(I)yrinate a,c diamide + ATP <=> Adenosyl cobyrinate a,c diamide + Triphosphate (R05220, EC 2.5.1.17). Catalysed by cob(I)alamin adenosyltransferase: Abiwalacus_08700.
- Cobamide coenzyme => Adenosyl cobinamide phosphate. Cobamide coenzyme + H2O <=> Adenosyl cobinamide phosphate + alpha-Ribazole (R12857). Catalysed by adenosylcobalamin phosphodiesterase: Abiwalacus_00630.
- Cob(I)alamin => Cobamide coenzyme. ATP + Cob(I)alamin <=> Triphosphate + Cobamide coenzyme (R01492, EC 2.5.1.17). Catalysed by cob(I)alamin adenosyltransferase: Abiwalacus_08700.
- Cobinamide => Adenosyl cobinamide. ATP + Cobinamide <=> Triphosphate + Adenosyl cobinamide (R07268, EC 2.5.1.17). Catalysed by cob(I)alamin adenosyltransferase: Abiwalacus_08700.
